GMP biosynthesis in Mycolicibacterium bacteremicum

Class: Purine metabolism. Proteins placed by automatic annotation (unreviewed entries).

Sub-pathway: GMP from XMP (L-Gln route)
Step 1 of 1: GMP synthase (glutamine-hydrolyzing) (EC 6.3.5.2). Genes: guaA (BST17_14325, A0A1W9YWL0)
  XMP + L-glutamine + ATP + H2O = GMP + L-glutamate + AMP + diphosphate + 2 H(+) [RHEA:11680]
